RNA biosynthesis > RNA polymerase II-dependent transcription > transcription co-activation > SAGA complex > component CHR5
Physcomitrium patens, MapMan bin assignment (PLAZA 5.0)

Identifier: 15.3.4.3.4
Parent bin: RNA biosynthesis > RNA polymerase II-dependent transcription > transcription co-activation > SAGA complex

Genes assigned to this bin (2):
- LOC112282513 (protein CHROMATIN REMODELING 5)
- LOC112283435 (protein CHROMATIN REMODELING 5)
